Sec pathway in Gloeobacter violaceus PCC 7421

Genome GCF_000011385.1 (Cyanobacteriota); 7 of 9 orthologous groups present.

- SecA, Preprotein translocase subunit SecA (COG0653): GLL_RS09515 (WP_011141834.1, 952 aa)
- SecE, Preprotein translocase subunit SecE (COG0690): GLL_RS04330 (WP_011140831.1, 73 aa)
- SecG, Protein translocase subunit SecG (COG1314): GLL_RS04340 (WP_011140833.1, 103 aa)
- SecY, Preprotein translocase subunit SecY (COG0201): GLL_RS07245 (WP_011141393.1, 433 aa)
- Srp, Signal recognition particle GTPase Srp/Ffh (COG0541): GLL_RS13620 (WP_011142633.1, 497 aa)
- FtsY, Signal recognition particle GTPase FtsY (COG0552): GLL_RS23370 (WP_011140255.1, 774 aa)
- YidC, Membrane protein insertase Oxa1/YidC/SpoIIIJ (COG0706): GLL_RS11545 (WP_011142228.1, 369 aa)
Not found in this genome: SecB (COG1952), Oxa1 (COG1422)
